AMP biosynthesis via salvage pathway in Brevundimonas viscosa

Class: Purine metabolism. Proteins placed by automatic annotation (unreviewed entries).

Sub-pathway: AMP from ADP
Step 1 of 1: adenylate kinase (EC 2.7.4.3). Genes: adk (SAMN05192570_1997, A0A1I6RXX2)
  AMP + ATP = 2 ADP [RHEA:12973]
